1858794.9 (emmamglass/ProbioticsAndWomensHealth): Toluene degradation
Organism: Mycobacterium talmoniae
6 reactions and 15 genes.
The model file names no subsystems; reactions are grouped by the subsystem or pathway that their identifiers have in BiGG, VMH, KEGG or MetaCyc, so a group may be only a fragment of its pathway.
The model names genes by KEGG entries, such as mav:MAV_3654. These are probably homologs, not this organism's own genes.

1. Dienelactone Hydrolase, EC 3.1.1.45
   2-Chloro-5-methyl-cis-dienelactone + H2O <=> 2-Chloro-5-methylmaleylacetate + H+  (cytosol)
   Genes: mav:MAV_3654 or kal:KALB_5842 or mdx:BTO20_23135 or now:GBF35_01815 or llu:AKJ09_01258 or slk:SLUN_02130 or tpx:Turpa_0281 or mmae:MMARE11_29550

2. Dienelactone Hydrolase, EC 3.1.1.45
   3-Chloro-2-methylmaleylacetate + H+ => 3-Chloro-2-methyldienelactone + H2O  (cytosol)
   Genes: mav:MAV_3654 or kal:KALB_5842 or mdx:BTO20_23135 or now:GBF35_01815 or llu:AKJ09_01258 or slk:SLUN_02130 or tpx:Turpa_0281 or mmae:MMARE11_29550

3. Aromatic Alcohol:Nad+ Oxidoreductase, EC 1.1.1.90
   Phenylcarbinol + NAD <=> Benzaldehyde + NADH + H+  (cytosol)
   Genes: reb:XU06_23065

4. R05599, EC 4.2.1.-
   E-Phenylitaconyl-CoA + H2O <=> (Hydroxymethylphenyl)succinyl-CoA  (cytosol)
   Genes: mav:MAV_2740 or fal:FRAAL3397

5. rxn03867, EC 2.3.1.-, 2.3.1.M17
   Benzoylsuccinyl-CoA + CoA <=> Succinyl-CoA + Benzoyl-CoA  (cytosol)
   Genes: dov:DSCO28_65760

6. rxn03868, EC 2.8.3.15
   Benzylsuccinate + Succinyl-CoA <=> Benzylsuccinyl-CoA + Succinate  (cytosol)
   Genes: hdh:G5B40_14185 or amq:AMETH_4630 or bgm:CAL15_20535

Genes: mav:MAV_3654, kal:KALB_5842, mdx:BTO20_23135, now:GBF35_01815, llu:AKJ09_01258, slk:SLUN_02130, tpx:Turpa_0281, mmae:MMARE11_29550, reb:XU06_23065, hdh:G5B40_14185, amq:AMETH_4630, bgm:CAL15_20535, mav:MAV_2740, fal:FRAAL3397, dov:DSCO28_65760